Vitamin B6 metabolism - Isoalcanivorax pacificus
KEGG pathway apac00750
Organism: Isoalcanivorax pacificus (Prokaryotes > Bacteria > other Gammaproteobacteria > Isoalcanivorax)
Projected from a reference pathway through KEGG orthologs, so not all of it need apply to this organism.
Class: Metabolism > Metabolism of cofactors and vitamins

[Pyridoxal phosphate biosynthesis, erythrose-4P => pyridoxal-P (module M00124, partly present)]
1) D-Erythrose 4-phosphate <=> 4-Phospho-D-erythronate. Reaction R01825. No gene is listed for this step.
2) 4-Phospho-D-erythronate <=> 2-Oxo-3-hydroxy-4-phosphobutanoate. 4-Phospho-D-erythronate + NAD+ <=> 2-Oxo-3-hydroxy-4-phosphobutanoate + NADH + H+ (R04210, EC 1.1.1.290). Catalysed by erythronate-4-phosphate dehydrogenase: S7S_07500.
3) 2-Oxo-3-hydroxy-4-phosphobutanoate <=> O-Phospho-4-hydroxy-L-threonine. O-Phospho-4-hydroxy-L-threonine + 2-Oxoglutarate <=> 2-Oxo-3-hydroxy-4-phosphobutanoate + L-Glutamate (R05085, EC 2.6.1.52). Catalysed by phosphoserine aminotransferase: S7S_10735.
4) O-Phospho-4-hydroxy-L-threonine => 2-Amino-3-oxo-4-phosphonooxybutyrate. O-Phospho-4-hydroxy-L-threonine + NAD+ <=> 2-Amino-3-oxo-4-phosphonooxybutyrate + NADH + H+ (R05681, EC 1.1.1.262). Catalysed by 4-hydroxythreonine-4-phosphate dehydrogenase: S7S_14920.
5) 2-Amino-3-oxo-4-phosphonooxybutyrate => 3-Amino-2-oxopropyl phosphate. 2-Amino-3-oxo-4-phosphonooxybutyrate <=> 3-Amino-2-oxopropyl phosphate + CO2 (R07406, EC 1.1.1.262). Catalysed by 4-hydroxythreonine-4-phosphate dehydrogenase: S7S_14920.
6) 3-Amino-2-oxopropyl phosphate => Pyridoxine phosphate. 3-Amino-2-oxopropyl phosphate + 1-Deoxy-D-xylulose 5-phosphate <=> Pyridoxine phosphate + Orthophosphate + 2 H2O (R05838, EC 2.6.99.2). Catalysed by pyridoxine 5-phosphate synthase: S7S_12375.
7) Pyridoxine phosphate => Pyridoxal phosphate. Pyridoxine phosphate + Oxygen <=> Hydrogen peroxide + Pyridoxal phosphate (R00278, EC 1.4.3.5). Catalysed by pyridoxamine 5'-phosphate oxidase: S7S_14555.

[Further reactions]
O-Phospho-4-hydroxy-L-threonine => 4-Hydroxy-L-threonine. O-Phospho-4-hydroxy-L-threonine + H2O <=> 4-Hydroxy-L-threonine + Orthophosphate (R05086, EC 4.2.3.1). Catalysed by threonine synthase: S7S_04240.
Pyridoxal => Pyridoxal phosphate. ATP + Pyridoxal <=> ADP + Pyridoxal phosphate (R00174, EC 2.7.1.35). Catalysed by pyridoxine kinase: S7S_16215.
Pyridoxine <=> Pyridoxal. Pyridoxine + Oxygen <=> Pyridoxal + Hydrogen peroxide (R01711, EC 1.4.3.5). Catalysed by pyridoxamine 5'-phosphate oxidase: S7S_14555.
Pyridoxine => Pyridoxine phosphate. ATP + Pyridoxine <=> ADP + Pyridoxine phosphate (R01909, EC 2.7.1.35). Catalysed by pyridoxine kinase: S7S_16215.
Pyridoxamine phosphate => Pyridoxal phosphate. Pyridoxamine phosphate + H2O + Oxygen <=> Pyridoxal phosphate + Ammonia + Hydrogen peroxide (R00277, EC 1.4.3.5). Catalysed by pyridoxamine 5'-phosphate oxidase: S7S_14555.
Pyridoxamine <=> Pyridoxal. Pyridoxamine + H2O + Oxygen <=> Pyridoxal + Ammonia + Hydrogen peroxide (R01710, EC 1.4.3.5). Catalysed by pyridoxamine 5'-phosphate oxidase: S7S_14555.
Pyridoxamine => Pyridoxamine phosphate. ATP + Pyridoxamine <=> ADP + Pyridoxamine phosphate (R02493, EC 2.7.1.35). Catalysed by pyridoxine kinase: S7S_16215.
